MapMan bin: Protein biosynthesis > ribosome biogenesis > large ribosomal subunit (LSU) > LSU proteome > component RPL21
Species: Acer truncatum
Database: MapMan bin assignment (PLAZA 5.0)
Identifier: 17.1.2.1.21
Parent bin: Protein biosynthesis > ribosome biogenesis > large ribosomal subunit (LSU) > LSU proteome

Genes assigned to this bin (4):
- Atru.chr9.391
- Atru.chr9.392
- Atru.chr7.321
- Atru.chr8.1178
